UDP-alpha-D-xylose biosynthesis in Haemonchus contortus

Class: Nucleotide-sugar biosynthesis. Proteins placed by automatic annotation (unreviewed entries).

Sub-pathway: UDP-alpha-D-xylose from UDP-alpha-D-glucuronate
Step 1 of 1: UDP-glucuronate decarboxylase (EC 4.1.1.35). Genes: A0A7I4YR69
  UDP-alpha-D-glucuronate + H(+) = UDP-alpha-D-xylose + CO2 [RHEA:23916]
